# Ribosome biogenesis in eukaryotes - Magallana angulata (Portugese oyster)
KEGG pathway canu03008
Organism: Magallana angulata (Portugese oyster) (Eukaryotes > Animals > other Protostomes > Mollusks)
Projected from a reference pathway through KEGG orthologs, so not all of it need apply to this organism.
Class: Genetic Information Processing > Translation

Ribosomes are the cellular factories responsible for making proteins. In eukaryotes, ribosome biogenesis involves the production and correct assembly of four rRNAs and about 80 ribosomal proteins. It requires hundreds of factors not present in the mature particle. In the absence of these proteins, ribosome biogenesis is stalled and cell growth is terminated even under optimal growth conditions. The primary pre-rRNA transcript is assembled into the 90S pre-ribosome, which contains both 40S and 60S assembly factors. Within this complex, the pre-rRNA is cleaved. pre-60S ribosomes are subjected to several sequential processing steps in the nucleoplasm involving numerous assembly intermediates before it is exported to the cytoplasm and matured into the 60S ribosomal subunit. The pre-40S ribosome is matured to the small ribosomal subunit in the cytoplasm by cleavage.

Genes:
128193077: casein kinase II subunit beta [K03115]
128181149: casein kinase II subunit alpha-like [K03097; EC 2.7.11.1]
128188253: casein kinase II subunit alpha-like isoform X1 [K03097; EC 2.7.11.1]
128175578: nucleolar protein 6-like [K14544]
128162788: ribosomal RNA-processing protein 7 homolog A-like [K14545]
128176672: WD repeat-containing protein 43-like [K14546]
128190338: U3 small nucleolar RNA-associated protein 4 homolog [K14548]
128177574: U3 small nucleolar RNA-associated protein 15 homolog [K14549]
128166189: HEAT repeat-containing protein 1-like [K14550]
128162381: WD repeat-containing protein 75-like [K14552]
128157436: U3 small nucleolar RNA-associated protein 18 homolog [K14553]
128167596: WD repeat-containing protein 36-like [K14554]
128165660: transducin beta-like protein 3 [K14555]
128184133: WD repeat-containing protein 3-like [K14556]
128166022: U3 small nucleolar RNA-associated protein 6 homolog [K14557]
128192189: periodic tryptophan protein 2 homolog [K14558]
128178435: U3 small nucleolar ribonucleoprotein protein MPP10-like [K14559]
128155266: U3 small nucleolar ribonucleoprotein protein IMP3-like [K14560]
128157743: U3 small nucleolar ribonucleoprotein protein IMP4-like [K14561]
128157372: rRNA 2'-O-methyltransferase fibrillarin-like isoform X1 [K14563; EC 2.1.1.-]
128180409: nucleolar protein 56-like [K14564]
128156333: nucleolar protein 58-like [K14565]
128165610: NHP2-like protein 1 [K12845]
128180858: H/ACA ribonucleoprotein complex subunit DKC1-like [K11131; EC 5.4.99.-]
128179857: H/ACA ribonucleoprotein complex subunit 2-like protein [K11129]
128167554: H/ACA ribonucleoprotein complex subunit 1-like [K11128]
128175775: rRNA-processing protein FCF1 homolog [K14566]
128192506: ribonuclease 3-like isoform X1 [K03685; EC 3.1.26.3]
128190114: ribosomal RNA small subunit methyltransferase NEP1-like [K14568; EC 2.1.1.260]
128167116: ribosome biogenesis protein BMS1 homolog [K14569]
128162119: RNA cytidine acetyltransferase-like [K14521; EC 2.3.1.-]
128167709: RNA 3'-terminal phosphate cyclase-like protein [K11108]
128164428: ribonucleases P/MRP protein subunit POP1-like [K01164; EC 3.1.26.5]
128182590: ribonuclease P protein subunit p38-like [K14523; EC 3.1.26.5]
128186522: ribonuclease P protein subunit p29-like [K03538; EC 3.1.26.5]
128176677: ribonuclease P/MRP protein subunit POP5-like isoform X1 [K03537; EC 3.1.26.5]
128163739: ribonuclease P protein subunit p25-like protein [K14525; EC 3.1.26.5]
128175375: ribonuclease P protein subunit p20-like [K14527; EC 3.1.26.5]
128159654: ribonuclease P protein subunit p30-like [K03539; EC 3.1.26.5]
128187772: ribonuclease P protein subunit p40-like isoform X1 [K14530; EC 3.1.26.5]
128164964: RNA exonuclease 1 homolog isoform X1 [K14570; EC 3.1.-.-]
128166858: RNA exonuclease 5-like isoform X1 [K14570; EC 3.1.-.-]
128178127: probable oligoribonuclease [K13288; EC 3.1.-.-]
128188639: 5'-3' exoribonuclease 1-like [K12618; EC 3.1.13.-]
128177045: 5'-3' exoribonuclease 2-like [K12619; EC 3.1.13.-]
128155350: GTP-binding protein 4-like [K06943]
128166207: uncharacterized protein LOC128166207 [K14537]
128159034: guanine nucleotide-binding protein-like 3 homolog [K14538]
128177222: nuclear valosin-containing protein-like isoform X1 [K14571]
128183101: midasin-like isoform X1 [K14572]
128185711: RNA-binding protein 28-like isoform X1 [K14573]
128189592: RNA-binding protein NOB1-like [K11883]
128163071: GTP-binding nuclear protein Ran [K07936]
128176103: exportin-1-like [K14290]
128163498: 60S ribosomal export protein NMD3-like [K07562]
128176073: nuclear RNA export factor 1-like [K14284]
128190843: eukaryotic translation initiation factor 6-like [K03264]
128187235: ribosome maturation protein SBDS-like [K14574]
128177769: elongation factor-like GTPase 1 [K14536; EC 3.6.5.-]
128156823: large subunit GTPase 1 homolog [K14539; EC 3.6.1.-]
128192933: ribosome biogenesis protein SPATA5-like [K14575]
128177938: adenylate kinase isoenzyme 6-like [K18532; EC 2.7.4.3]
128165302: serine/threonine-protein kinase RIO1-like [K07178; EC 2.7.11.1]
128177604: serine/threonine-protein kinase RIO2-like [K07179; EC 2.7.11.1]
128170119: small subunit ribosomal RNA [K01979]
128170120: large subunit ribosomal RNA [K01982]
128174979: large subunit ribosomal RNA [K01982]
